Organism: Akkermansia muciniphila ATCC BAA-835, genome GCF_000020225.1 (Verrucomicrobiota); 3 of 7 orthologous groups of one pathway present.

- RidA, Enamine deaminase RidA (COG0251; EC 3.5.99.10): AMUC_RS06915 (WP_012420331.1, 375 aa), AMUC_RS09095 (WP_042449145.1, 153 aa), AMUC_RS10310 (WP_012420959.1, 362 aa)
- NfnB, Malonic semialdehyde reductase (COG0778; EC 1.1.1.298): AMUC_RS01385 (WP_012419306.1, 193 aa), AMUC_RS04150 (WP_012419820.1, 217 aa), AMUC_RS07715 (WP_012420477.1, 215 aa), AMUC_RS11405 (WP_012421160.1, 215 aa), AMUC_RS12240 (WP_012421120.1, 334 aa)
- RutF, NADH-flavin reductase (COG1853; EC 1.5.1.42): AMUC_RS03260 (WP_012419649.1, 168 aa), AMUC_RS03725 (WP_012419737.1, 167 aa)
Not found in this genome: SsuD (COG2141), PncA (COG1335), YdfG (COG4221), UraA (COG2233)

Pathway or system: Pyrimidine degradation.
